Organism: Magnetospirillum aberrantis SpK. Proteins placed by automatic annotation (unreviewed entries).

Member: apolipoprotein N-acyltransferase (EC 2.3.1.269). Genes: lnt (G4223_15555, A0A7C9QVH5)
  N-terminal S-1,2-diacyl-sn-glyceryl-L-cysteinyl-[lipoprotein] + a glycerophospholipid = N-acyl-S-1,2-diacyl-sn-glyceryl-L-cysteinyl-[lipoprotein] + a 2-acyl-sn-glycero-3-phospholipid + H(+) [RHEA:48228]

Pathway: lipoprotein biosynthesis (N-acyl transfer) (protein modification) in Magnetospirillum aberrantis SpK.
